A KEGG organism pathway
Organism: Halomonas profundus (Prokaryotes > Bacteria > other Gammaproteobacteria > Halomonas)
Genes are placed on KEGG's reference pathway by orthology. The organism may not use every step.

[Reactions]
* 3-[(3aS,4S,5R,7aS)-5-Hydroxy-7a-methyl-1-oxooctahydro-1H-inden-4-yl]-3-oxopropanoyl-CoA => Acetyl-CoA + (3aS,4S,5R,7aS)-5-Hydroxy-7a-methyl-1-oxooctahydro-1H-indene-4-carboxyl-CoA. 3-[(3aS,4S,5R,7aS)-5-Hydroxy-7a-methyl-1-oxooctahydro-1H-inden-4-yl]-3-oxopropanoyl-CoA + CoA <=> (3aS,4S,5R,7aS)-5-Hydroxy-7a-methyl-1-oxooctahydro-1H-indene-4-carboxyl-CoA + Acetyl-CoA (R13479, EC 2.3.1.16). Catalysed by acetyl-CoA acyltransferase: fadA (LMS44_14040).
* 9-Carboxy-6-methyl-3,7-dioxononanoyl-CoA => Acetyl-CoA + 7-Carboxy-4-methyl-5-oxoheptanoyl-CoA. 9-Carboxy-6-methyl-3,7-dioxononanoyl-CoA + CoA <=> 7-Carboxy-4-methyl-5-oxoheptanoyl-CoA + Acetyl-CoA (R13483, EC 2.3.1.16). Catalysed by acetyl-CoA acyltransferase: fadA.
* 3,24-Dioxocholest-4-en-26-oyl-CoA => Propanoyl-CoA + 3-Oxochol-4-en-24-oyl-CoA. 3,24-Dioxocholest-4-en-26-oyl-CoA + CoA <=> 3-Oxochol-4-en-24-oyl-CoA + Propanoyl-CoA (R13467, EC 2.3.1.16). Catalysed by acetyl-CoA acyltransferase: fadA.
* 3,22-Dioxochol-4-en-24-oyl-CoA => Acetyl-CoA + 3-Oxopregnene-20-carboxyl-CoA. 3,22-Dioxochol-4-en-24-oyl-CoA + CoA <=> 3-Oxopregnene-20-carboxyl-CoA + Acetyl-CoA (R13471, EC 2.3.1.16). Catalysed by acetyl-CoA acyltransferase: fadA.

Name of this pathway: Steroid degradation - Halomonas profundus
KEGG pathway hpro00984
Class: Metabolism > Xenobiotics biodegradation and metabolism
